Organism: Maribacter luteus. Proteins placed by automatic annotation (unreviewed entries).

Member: UDP-glucose--hexose-1-phosphate uridylyltransferase (EC 2.7.7.12). Genes: GJ691_05190 (A0A6I2MIM8)
  alpha-D-galactose 1-phosphate + UDP-alpha-D-glucose = alpha-D-glucose 1-phosphate + UDP-alpha-D-galactose [RHEA:13989]
Member: UDP-glucose 4-epimerase (EC 5.1.3.2). Genes: galE (GJ691_04555, A0A6I2MLS9), galE (GJ691_19210, A0A6I2MUP0)
  UDP-alpha-D-glucose = UDP-alpha-D-galactose [RHEA:22168]

Pathway: galactose metabolism (carbohydrate metabolism) in Maribacter luteus.
